Riboflavin metabolism in Sorghum bicolor
Subsystem of Path2Models BMID000000141104, a genome-scale metabolic model of Sorghum bicolor. It holds 7 reactions and 6 genes.
The model assigns no subsystems; reactions are grouped by the KEGG pathway of their KEGG reaction, so a group may be only a fragment of its pathway. Arrows are two-way because the pipeline did not curate directions.

- H(+) + flavin mononucleotide + ADP ⇌ riboflavin + ATP in the intracellular. ATP:riboflavin 5'-phosphotransferase (EC 2.7.1.26), encoded by SORBI_01g048850.
- H(+) + CDP + flavin mononucleotide ⇌ riboflavin + CTP(3-) in the intracellular. CTP:riboflavin 5'-phosphotransferase (EC 2.7.1.161), encoded by SORBI_01g048850.
- 3 H2O + GTP ⇌ 2 H(+) + diphosphate(3-) + formate + 2,5-diamino-4-hydroxy-6-(5-phosphonatoribosylamino)pyrimidine(3-) in the intracellular. GTP 7,8-8,9-dihydrolase (diphosphate-forming) (EC 3.5.4.25), encoded by SORBI_04g023640 or SORBI_07g029180 or SORBI_09g022620.
- H(+) + H2O + 2,5-diamino-4-hydroxy-6-(5-phosphonatoribosylamino)pyrimidine(3-) ⇌ NH4(+) + 5-amino-6-(5-phospho-D-ribosylamino)uracil in the intracellular. 2,5-Diamino-6-hydroxy-4-(5-phosphoribosylamino)-pyrimidine 2-aminohydrolase (EC 3.5.4.26), encoded by SORBI_01g049430.
- H(+) + 5-amino-6-(5-phospho-D-ribosylamino)uracil + NADPH ⇌ 5-amino-6-(5-phospho-D-ribitylamino)uracil + NADP(+) in the intracellular. 5-amino-6-(5-phosphoribitylamino)uracil:NADP+ 1'-oxidoreductase (EC 1.1.1.193), encoded by SORBI_01g049430.
- H(+) + 1-deoxy-L-glycero-tetrulose 4-phosphate + formate ⇌ D-ribulose 5-phosphate(2-) in the intracellular. D-ribulose 5-phosphate formate-lyase (L-3,4-dihydroxybutan-2-one 4-phosphate-forming) (EC 4.1.99.12), encoded by SORBI_04g023640 or SORBI_07g029180 or SORBI_09g022620.
- H(+) + 6,7-dimethyl-8-(1-D-ribityl)lumazine + 2 H2O + phosphate ⇌ H(+) + 1-deoxy-L-glycero-tetrulose 4-phosphate + 5-amino-6-(D-ribitylamino)uracil in the intracellular. 5-amino-6-(D-ribitylamino)uracil butanedionetransferase (EC 2.5.1.78, 2.5.1.9), encoded by SORBI_06g031050.

Genes: SORBI_04g023640, SORBI_07g029180, SORBI_09g022620, SORBI_01g048850, SORBI_01g049430, SORBI_06g031050